Gluconeogenesis in Fasciola gigantica

Class: Carbohydrate biosynthesis. Proteins placed by automatic annotation (unreviewed entries).

Member: fructose-bisphosphatase (EC 3.1.3.11). Genes: FGIG_04759 (A0A504YWE6)
  beta-D-fructose 1,6-bisphosphate + H2O = beta-D-fructose 6-phosphate + phosphate [RHEA:11064]
Member: triose-phosphate isomerase (EC 5.3.1.1). Genes: FGIG_01767 (A0A504YTK2)
  D-glyceraldehyde 3-phosphate = dihydroxyacetone phosphate [RHEA:18585]
